L-arginine degradation via ADI pathway in Thermoactinomyces mirandus

Class: Amino-acid degradation. Proteins placed by automatic annotation (unreviewed entries).

Sub-pathway: carbamoyl phosphate from L-arginine
Step 1 of 2: arginine deiminase (EC 3.5.3.6). Genes: arcA (H2C83_12225, A0A7W1XTT0)
  L-arginine + H2O = L-citrulline + NH4(+) [RHEA:19597]
